MapMan bin: Protein modification > methylation > type-II arginine N-methyltransferase (PRMT7)
Species: Prasinoderma coloniale
Database: MapMan bin assignment (PLAZA 5.0)
Identifier: 18.10.3
Parent bin: Protein modification > methylation

Genes assigned to this bin (3):
- PRCOL_00004414
- PRCOL_00004569
- PRCOL_00002472
